Mycolic acid biosynthesis - Chitinophaga sancti
KEGG pathway csac00074
Organism: Chitinophaga sancti (Prokaryotes > Bacteria > Bacteroidota > Chitinophaga)
The steps and any description are KEGG's general ones. This genome's genes are matched to them by orthology.
Class: Metabolism > Lipid metabolism

## Reactions
* Malonyl-CoA + Acyl-carrier protein => Malonyl-[acyl-carrier protein]. Malonyl-CoA + Acyl-carrier protein <=> CoA + Malonyl-[acyl-carrier protein] (R01626, EC 2.3.1.39). Catalysed by [acyl-carrier-protein] S-malonyltransferase: fabD (SIO70_31640).
* Apo-[acyl-carrier protein] => Acyl-carrier protein. CoA + Apo-[acyl-carrier protein] <=> Adenosine 3',5'-bisphosphate + Acyl-carrier protein (R01625, EC 2.7.8.7). Catalysed by holo-[acyl-carrier protein] synthase: acpS (SIO70_10785).

## Other genes on the map
* SIO70_03300: acyl carrier protein [K02078]
* SIO70_06745: hypothetical protein [K02078]
* SIO70_08535: acyl carrier protein [K02078]
* SIO70_10685: phosphopantetheine-binding protein [K02078]
* SIO70_10730: phosphopantetheine-binding protein [K02078]
* SIO70_24730: phosphopantetheine-binding protein [K02078]
* SIO70_31090: phosphopantetheine-binding protein [K02078]
